Complex: Predicted complex PUM1-PUM2-RBM47
Organism: Homo sapiens
Complex Portal accession: CPX-23697

Components:
- RBM47 (RNA-binding protein 47, UniProt A0AV96)
- PUM1 (Pumilio homolog 1, UniProt Q14671)
- PUM2 (Pumilio homolog 2, UniProt Q8TB72)

hu.MAP: huMAP3_03682.1
Evidence: machine learning method evidence used in automatic assertion (ECO:0008004)